Pentose phosphate pathway - Bacillus paralicheniformis
KEGG pathway blh00030
Organism: Bacillus paralicheniformis (Prokaryotes > Bacteria > Bacilli > Bacillus)
Genes are placed on KEGG's reference pathway by orthology. The organism may not use every step.
Class: Metabolism > Carbohydrate metabolism

## Pentose phosphate pathway (Pentose phosphate cycle) (module M00004, complete in this genome)
Step 1: beta-D-Glucose 6-phosphate => D-Glucono-1,5-lactone 6-phosphate. beta-D-Glucose 6-phosphate + NADP+ <=> D-Glucono-1,5-lactone 6-phosphate + NADPH + H+ (R02736, EC 1.1.1.363, 1.1.1.49). Catalysed by glucose-6-phosphate 1-dehydrogenase: zwf (BaLi_c26410). Alternatively: beta-D-Glucose 6-phosphate + NAD+ <=> D-Glucono-1,5-lactone 6-phosphate + NADH + H+ (R10907, EC 1.1.1.363, 1.1.1.388). Catalysed by glucose-6-phosphate 1-dehydrogenase: zwf; NAD+ dependent glucose-6-phosphate dehydrogenase: ytbQ (BaLi_c32420).
Step 2: D-Glucono-1,5-lactone 6-phosphate => 6-Phospho-D-gluconate. D-Glucono-1,5-lactone 6-phosphate + H2O <=> 6-Phospho-D-gluconate (R02035, EC 3.1.1.31). Catalysed by 6-phosphogluconolactonase: ykgB (BaLi_c41390).
Step 3: 6-Phospho-D-gluconate => D-Ribulose 5-phosphate. 6-Phospho-D-gluconate + NADP+ <=> D-Ribulose 5-phosphate + CO2 + NADPH + H+ (R01528, EC 1.1.1.44). Catalysed by 6-phosphogluconate dehydrogenase: gndA (BaLi_c26520), gntZ (BaLi_c42830). Alternatively: 6-Phospho-D-gluconate + NAD+ <=> D-Ribulose 5-phosphate + CO2 + NADH + H+ (R10221, EC 1.1.1.343). Catalysed by 6-phosphogluconate dehydrogenase: gndA, gntZ.
Step 4: D-Ribulose 5-phosphate <=> D-Xylulose 5-phosphate (R01529, EC 5.1.3.1). Catalysed by ribulose-phosphate 3-epimerase: rpe (BaLi_c18330).
Step 5: From the product of step 3: D-Ribulose 5-phosphate <=> D-Ribose 5-phosphate. D-Ribose 5-phosphate <=> D-Ribulose 5-phosphate (R01056, EC 5.3.1.6). Catalysed by ribose 5-phosphate isomerase B: ywlF (BaLi_c39520).
Step 6: D-Ribose 5-phosphate + D-Xylulose 5-phosphate <=> Sedoheptulose 7-phosphate + D-Glyceraldehyde 3-phosphate. Sedoheptulose 7-phosphate + D-Glyceraldehyde 3-phosphate <=> D-Ribose 5-phosphate + D-Xylulose 5-phosphate (R01641, EC 2.2.1.1). Catalysed by transketolase: BaLi_c05150, BaLi_c05160, tkt (BaLi_c21020).
Step 7: Sedoheptulose 7-phosphate + D-Glyceraldehyde 3-phosphate <=> D-Erythrose 4-phosphate + D-Fructose 6-phosphate (R08575, EC 2.2.1.2). Catalysed by transaldolase: ywjH (BaLi_c39750).
Step 8: D-Erythrose 4-phosphate + D-Xylulose 5-phosphate <=> D-Fructose 6-phosphate + D-Glyceraldehyde 3-phosphate. D-Fructose 6-phosphate + D-Glyceraldehyde 3-phosphate <=> D-Erythrose 4-phosphate + D-Xylulose 5-phosphate (R01067, EC 2.2.1.1). Catalysed by transketolase: BaLi_c05150, BaLi_c05160, tkt.
Step 9: D-Fructose 6-phosphate <=> alpha-D-Glucose 6-phosphate. alpha-D-Glucose 6-phosphate <=> D-Fructose 6-phosphate (R13199, EC 5.3.1.9). Catalysed by glucose-6-phosphate isomerase: pgi (BaLi_c33940).
Step 10: alpha-D-Glucose 6-phosphate <=> beta-D-Glucose 6-phosphate (R02739, EC 5.3.1.9). Catalysed by glucose-6-phosphate isomerase: pgi.

## Formaldehyde assimilation, ribulose monophosphate pathway (module M00345, complete in this genome)
Step 1: D-Ribulose 5-phosphate + Formaldehyde <=> D-arabino-Hex-3-ulose 6-phosphate (R05338, EC 4.1.2.43). Catalysed by 3-hexulose-6-phosphate synthase: hxlA (BaLi_c29000).
Step 2: D-arabino-Hex-3-ulose 6-phosphate <=> D-Fructose 6-phosphate (R05339, EC 5.3.1.27). Catalysed by 6-phospho-3-hexuloisomerase: hxlB (BaLi_c28990).
Step 3: D-Fructose 6-phosphate => D-Fructose 1,6-bisphosphate. ATP + D-Fructose 6-phosphate <=> ADP + D-Fructose 1,6-bisphosphate (R00756, EC 2.7.1.11). Catalysed by 6-phosphofructokinase 1: pfkA (BaLi_c31490).
Step 4: D-Fructose 1,6-bisphosphate <=> D-Glyceraldehyde 3-phosphate. D-Fructose 1,6-bisphosphate <=> Glycerone phosphate + D-Glyceraldehyde 3-phosphate (R01068, EC 4.1.2.13). Catalysed by fructose-bisphosphate aldolase, class II: fbaA (BaLi_c39760).

## Further reactions
* 2-Dehydro-3-deoxy-6-phospho-D-gluconate <=> D-Glyceraldehyde 3-phosphate + Pyruvate (R05605, EC 4.1.2.14). Catalysed by 2-dehydro-3-deoxyphosphogluconate aldolase / (4S)-4-hydroxy-2-oxoglutarate aldolase: kdgA (BaLi_c38380), dgoA (BaLi_c40800).
* D-Ribose 5-phosphate <=> 5-Phospho-alpha-D-ribose 1-diphosphate. ATP + D-Ribose 5-phosphate <=> AMP + 5-Phospho-alpha-D-ribose 1-diphosphate (R01049, EC 2.7.6.1). Catalysed by ribose-phosphate pyrophosphokinase: prs (BaLi_c00660).
* 2-Dehydro-3-deoxy-D-gluconate => 2-Dehydro-3-deoxy-6-phospho-D-gluconate. ATP + 2-Dehydro-3-deoxy-D-gluconate <=> ADP + 2-Dehydro-3-deoxy-6-phospho-D-gluconate (R01541, EC 2.7.1.45). Catalysed by 2-dehydro-3-deoxygluconokinase: kdgK1 (BaLi_c38390), kdgK2 (BaLi_c40810).
* D-Fructose 1,6-bisphosphate => D-Fructose 6-phosphate. D-Fructose 1,6-bisphosphate + H2O <=> D-Fructose 6-phosphate + Orthophosphate (R00762, EC 3.1.3.11). Catalysed by fructose-1,6-bisphosphatase II: glpX (BaLi_c39730); fructose-1,6-bisphosphatase III: fbp (BaLi_c42920).
* alpha-D-Glucose 6-phosphate <=> beta-D-Fructose 6-phosphate (R02740, EC 5.3.1.9). Catalysed by glucose-6-phosphate isomerase: pgi.
* D-Gluconic acid => 6-Phospho-D-gluconate. ATP + D-Gluconic acid <=> ADP + 6-Phospho-D-gluconate (R01737, EC 2.7.1.12). Catalysed by gluconokinase: gntK (BaLi_c42810).
* D-Gluconic acid <=> 2-Keto-D-gluconic acid. D-Gluconic acid + NADP+ <=> 2-Keto-D-gluconic acid + NADPH + H+ (R01739, EC 1.1.1.215). Catalysed by glyoxylate/hydroxypyruvate/2-ketogluconate reductase: yvcT (BaLi_c37210).
* D-Ribose <=> D-Ribose 5-phosphate. ATP + D-Ribose <=> ADP + D-Ribose 5-phosphate (R01051, EC 2.7.1.15). Catalysed by ribokinase: rbsK (BaLi_c38530).
* alpha-D-Ribose 1-phosphate <=> D-Ribose 5-phosphate (R01057, EC 5.4.2.2, 5.4.2.7). Catalysed by phosphoglucomutase: pgcA (BaLi_c11020); phosphopentomutase: BaLi_c08130, drm (BaLi_c25810).
* beta-D-Glucose <=> D-Glucono-1,5-lactone. beta-D-Glucose + NAD+ <=> D-Glucono-1,5-lactone + NADH + H+ (R01520, EC 1.1.1.47). Catalysed by glucose 1-dehydrogenase: ycdF (BaLi_c03600), gdh (BaLi_c26510).
* beta-D-Glucose <=> D-Glucono-1,5-lactone. beta-D-Glucose + NADP+ <=> D-Glucono-1,5-lactone + NADPH + H+ (R01521, EC 1.1.1.47). Catalysed by glucose 1-dehydrogenase: ycdF, gdh.
* 2-Deoxy-D-ribose 1-phosphate <=> 2-Deoxy-D-ribose 5-phosphate (R02749, EC 5.4.2.7). Catalysed by phosphopentomutase: BaLi_c08130, drm.
* 2-Deoxy-D-ribose 5-phosphate <=> D-Glyceraldehyde 3-phosphate. 2-Deoxy-D-ribose 5-phosphate <=> D-Glyceraldehyde 3-phosphate + Acetaldehyde (R01066, EC 4.1.2.4). Catalysed by deoxyribose-phosphate aldolase: deoC1 (BaLi_c28160), deoC2 (BaLi_c42210).
* Deoxyribose <=> 2-Deoxy-D-ribose 5-phosphate. 2-Deoxy-D-ribose 5-phosphate + ADP <=> Deoxyribose + ATP (R02750, EC 2.7.1.15). Catalysed by ribokinase: rbsK.

## Modules complete in this genome
* Formaldehyde assimilation, ribulose monophosphate pathway (M00345)
* Pentose phosphate pathway (Pentose phosphate cycle) (M00004)
* PRPP biosynthesis, ribose-5P => PRPP (M00005)
* Pentose phosphate pathway, oxidative phase, glucose-6P => ribulose-5P (M00006)
* Pentose phosphate pathway, non-oxidative phase, fructose-6P => ribose-5P (M00007)
* Galacturonate degradation, bacteria, galacturonate => pyruvate + glyceraldehyde-3P (M00631)
